L-cysteine biosynthesis in Clostridium porci

Class: Amino-acid biosynthesis. Proteins placed by automatic annotation (unreviewed entries).

Sub-pathway: L-cysteine from L-serine
Step 1 of 2: serine O-acetyltransferase (EC 2.3.1.30). Genes: cysE (FYJ39_09890, A0A7X2TD77)
  L-serine + acetyl-CoA = O-acetyl-L-serine + CoA [RHEA:24560]
Step 2 of 2: cysteine synthase (EC 2.5.1.47). Genes: cysK (FYJ39_03320, A0A7X2TBB5)
  O-acetyl-L-serine + hydrogen sulfide = L-cysteine + acetate [RHEA:14829]
